D-ribose degradation in Acidovorax kalamii

Class: Carbohydrate metabolism. Proteins placed by automatic annotation (unreviewed entries).

Sub-pathway: D-ribose 5-phosphate from beta-D-ribopyranose
Step 1 of 2: D-ribose pyranase (EC 5.4.99.62). Genes: rbsD (CBY09_09790, A0A235EMT7)
  beta-D-ribopyranose = beta-D-ribofuranose [RHEA:25432]
Step 2 of 2: ribokinase (EC 2.7.1.15). Genes: rbsK (CBY09_09785, A0A235EMU0)
  D-ribose + ATP = D-ribose 5-phosphate + ADP + H(+) [RHEA:13697]
